tRNA modification in Kroppenstedtia eburnea DSM 45196

Genome GCF_013282215.1 (Bacilli); 36 of 67 orthologous groups present.

- DusA, tRNA-dihydrouridine synthase (COG0042; EC 1.3.1.91): GXN75_RS00810 (WP_076525409.1, 332 aa)
- MiaA, tRNA A37 N6-isopentenylltransferase MiaA (COG0324; EC 2.5.1.75): GXN75_RS09315 (WP_009708703.1, 317 aa)
- MiaB, tRNA A37 methylthiotransferase MiaB (COG0621; EC 2.8.4.3): GXN75_RS09350 (WP_040387183.1, 490 aa), GXN75_RS12495 (WP_009709432.1, 448 aa)
- TsaB, tRNA A37 threonylcarbamoyladenosine modification protein TsaB (COG1214): GXN75_RS02035 (WP_076525940.1, 237 aa)
- TsaC, tRNA A37 threonylcarbamoyladenosine synthetase subunit TsaC/SUA5/YrdC (COG0009; EC 2.7.7.87): GXN75_RS16970 (WP_076523745.1, 352 aa)
- TsaD, tRNA A37 threonylcarbamoyltransferase TsaD (COG0533; EC 2.3.1.234): GXN75_RS02045 (WP_143457156.1, 335 aa), GXN75_RS07995 (WP_076522762.1, 323 aa)
- TsaE, tRNA A37 threonylcarbamoyladenosine biosynthesis protein TsaE (COG0802): GXN75_RS02030 (WP_040387603.1, 153 aa)
- TrmB, tRNA G46 N7-methylase TrmB (COG0220; EC 2.1.1.33): GXN75_RS14300 (WP_076525563.1, 219 aa)
- TrmD, tRNA G37 N-methylase TrmD (COG0336; EC 2.1.1.228): GXN75_RS10490 (WP_076523235.1, 247 aa)
- MnmA, tRNA U34 2-thiouridine synthase MnmA/TrmU, contains the PP-loop ATPase domain (COG0482; EC 2.8.1.13): GXN75_RS15000 (WP_076526505.1, 362 aa)
- MnmE, tRNA U34 5-carboxymethylaminomethyl modifying GTPase MnmE/TrmE (COG0486): GXN75_RS17405 (WP_009710575.1, 458 aa)
- MnmG, tRNA U34 5-carboxymethylaminomethyl modifying enzyme MnmG/GidA (COG0445): GXN75_RS17400 (WP_076523654.1, 628 aa)
- PcnB, tRNA nucleotidyltransferase/poly(A) polymerase (COG0617; EC 2.7.7.72): GXN75_RS08790 (WP_076522906.1, 411 aa)
- QueA, S-adenosylmethionine:tRNA-ribosyltransferase-isomerase (queuine synthetase) (COG0809; EC 2.4.99.17): GXN75_RS07555 (WP_076524932.1, 343 aa)
- QueC, 7-cyano-7-deazaguanine synthase (queuosine biosynthesis) (COG0603; EC 6.3.4.20): GXN75_RS11910 (WP_009709307.1, 231 aa)
- QueD, 6-pyruvoyl-tetrahydropterin synthase (COG0720; EC 4.1.2.50): GXN75_RS11920 (WP_009709309.1, 161 aa)
- QueE, 7-carboxy-7-deazaguanine synthase NrdG/QueE (COG0602; EC:4.3.99.3): GXN75_RS11915 (WP_076526450.1, 242 aa)
- QueFC, NADPH-dependent 7-cyano-7-deazaguanine reductase QueF, C-terminal domain (COG0780; EC 1.7.1.13): GXN75_RS12015 (WP_009709330.1, 139 aa)
- QueG, Epoxyqueuosine reductase QueG (queuosine biosynthesis) (COG1600; EC 1.17.99.6): GXN75_RS05695 (WP_076524992.1, 388 aa)
- Gcd14, tRNA A58 N-methylase Trm61 (COG2519; EC 2.1.1.220): GXN75_RS02775 (WP_076525701.1, 200 aa)
- SelU, tRNA 2-selenouridine synthase SelU, contains rhodanese domain (COG2603; EC 2.5.1.-): GXN75_RS13675 (WP_009709722.1, 354 aa)
- SpoU, tRNA G18 (ribose-2'-O)-methylase SpoU (COG0566; EC 2.1.1.34): GXN75_RS01180 (WP_009710877.1, 247 aa), GXN75_RS06770 (WP_084190022.1, 263 aa)
- TadA, tRNA(Arg) A34 adenosine deaminase TadA (COG0590; EC 3.5.4.33): GXN75_RS00130 (WP_009710609.1, 152 aa), GXN75_RS09025 (WP_076522958.1, 153 aa), GXN75_RS15480 (WP_084190199.1, 138 aa)
- RluF, tRNA(Tyr)-35 pseudouridylate synthase RluF (COG1187): GXN75_RS08405 (WP_009708480.1, 236 aa)
- Tgt, Queuine/archaeosine tRNA-ribosyltransferase (COG0343; EC 2.4.2.29): GXN75_RS07560 (WP_076524885.1, 378 aa)
- TilS, tRNA(Ile)-lysidine synthase TilS/MesJ or tRNA-C32 2-thiocytidine synthase TtcA (COG0037; EC 6.3.4.19;EC 2.8.1.-): GXN75_RS00760 (WP_076525247.1, 475 aa)
- Trm4, tRNA-C34 or C48 C5-methylase Trm4/Trm9 (COG0144; EC:2.1.1.229;EC 2.1.1.-): GXN75_RS06845 (WP_076524740.1, 459 aa), GXN75_RS10775 (WP_076523487.1, 453 aa)
- TrmA, tRNA/tmRNA/rRNA uracil-C5-methylase, TrmA/RlmC/RlmD family (COG2265; EC 2.1.1.35;EC 2.1.1.189;EC 2.1.1.190): GXN75_RS15445 (WP_076526170.1, 465 aa)
- TrmFO, Folate-dependent tRNA-U54 methylase TrmFO/GidA (COG1206; EC 2.1.1.74): GXN75_RS09715 (WP_076523060.1, 442 aa)
- Dcm, tRNA-C38 C5-methylase DNMT2/TRDMT1 (COG0270; EC 2.1.1.204): GXN75_RS04330 (WP_076524532.1, 427 aa)
- TapT, tRNA-U47 aminocarboxypropyltransferase TapT (COG1187; EC:2.5.1.25): GXN75_RS08405 (WP_009708480.1, 236 aa)
- TrmK, tRNA-A22 N1-methylase (COG2384; EC 2.1.1.217): GXN75_RS12260 (WP_052528679.1, 249 aa)
- TrmL, tRNA(Leu) C34 or U34 (ribose-2'-O)-methylase TrmL, contains SPOUT domain (COG0219; EC 2.1.1.207): GXN75_RS05745 (WP_040388474.1, 154 aa)
- TrmR, tRNA 5-hydroxyU34 O-methylase TrmR/YrrM (COG4122; EC 2.1.1.-): GXN75_RS05030 (WP_172998898.1, 114 aa)
- TruA, tRNA-U38,U39,U40 pseudouridine synthase TruA (COG0101; EC 5.4.99.12): GXN75_RS01460 (WP_009710944.1, 258 aa)
- TruB, tRNA-U55 pseudouridine synthase TruB (COG0130; EC 5.4.99.25): GXN75_RS09610 (WP_076523049.1, 300 aa)
Not found in this genome: MiaE (COG4445), TcdA (COG1179), Bud32 (COG3642), Pcc1 (COG2892), Trm11 (COG1041), MnmC (COG4121), CCA1 (COG1746), Cgi121 (COG1617), Pus10 (COG1258), SEN2 (COG1676), Tan1 (COG1818), Thg1 (COG4021), TiaS (COG1571), TmcA (COG1444), TmcAL (COG1323), Trl1 (COG5324), Trm5 (COG2520), Trm7 (COG0293), TrmJ (COG0565), CmoB (COG0500), CmoM (COG2227), TrmN6 (COG4123), TrmO (COG1720), TrmY (COG1901), Trm1 (COG1867), Trm10 (COG2419), Trm14 (COG0116), TruD (COG0585), Tyw1 (COG0731), Tyw3 (COG1590),  (COG2117)
